Oxidoreductases: acting on superoxide as acceptor (EC 1.15) in the metabolic network seed_Seed208964_1 of Pseudomonas aeruginosa (strain ATCC 15692 / DSM 22644 / CIP 104116 / JCM 14847 / LMG 12228 / 1C / PRS 101 / PAO1)

- superoxide:superoxide oxidoreductase (rxn00206): 2 superoxide + 2 H(+) => H2O2 + O2 [cytoplasm]. Genes: peg.4468 or peg.4366. EC 1.15.1.1
